Guanine degradation in Martelella alba

Class: Purine metabolism. Proteins placed by automatic annotation (unreviewed entries).

Sub-pathway: xanthine from guanine
Step 1 of 1: guanine deaminase (EC 3.5.4.3). Genes: guaD (FJU08_17240, A0A506U3Z5), guaD (FJU08_07880, A0A506UFC6)
  guanine + H2O + H(+) = xanthine + NH4(+) [RHEA:14665]
